Fatty acid biosynthesis in Campylobacter hominis ATCC BAA-381

Class: Lipid metabolism. Proteins placed by automatic annotation (unreviewed entries).

Member: enoyl-[acyl-carrier-protein] reductase (NADH) (EC 1.3.1.9). Genes: CHAB381_0780 (A7I1G3)
  a 2,3-saturated acyl-[ACP] + NAD(+) = a (2E)-enoyl-[ACP] + NADH + H(+) [RHEA:10240]
Member: 3-oxoacyl-[acyl-carrier-protein] reductase (EC 1.1.1.100). Genes: fabG (CHAB381_0231, A7HZZ6)
  a (3R)-hydroxyacyl-[ACP] + NADP(+) = a 3-oxoacyl-[ACP] + NADPH + H(+) [RHEA:17397]
Member: beta-ketoacyl-[acyl-carrier-protein] synthase I (EC 2.3.1.41); beta-ketoacyl-[acyl-carrier-protein] synthase II (EC 2.3.1.179). Genes: fabF (CHAB381_0229, A7HZZ4)
  a fatty acyl-[ACP] + malonyl-[ACP] + H(+) = a 3-oxoacyl-[ACP] + holo-[ACP] + CO2 [RHEA:22836]
  (9Z)-hexadecenoyl-[ACP] + malonyl-[ACP] + H(+) = 3-oxo-(11Z)-octadecenoyl-[ACP] + holo-[ACP] + CO2 [RHEA:55040]
Other members. Genes: accB (CHAB381_1553, A7I3J3)
